AGORA2 Streptococcus salivarius DSM 20560: Terpenoid backbone biosynthesis
Organism: Streptococcus salivarius DSM 20560
9 reactions.

- Glyceraldehyde 3-phosphate + H+ + Pyruvate -> CO2 + 1-deoxy-D-xylulose 5-phosphate in the cytosol. 1-deoxy-D-xylulose 5-phosphate synthase (EC 4.1.3.37), no gene assigned.
- 1-deoxy-D-xylulose 5-phosphate + H+ + NADPH -> 2-C-methyl-D-erythritol 4-phosphate + NADP+ in the cytosol. 1-deoxy-D-xylulose reductoisomerase (EC 1.1.1.267), no gene assigned.
- 2-C-methyl-D-erythritol 4-phosphate + CTP + H+ -> 4-(cytidine 5-diphospho)-2-C-methyl-D-erythritol + Diphosphate in the cytosol. 2-C-methyl-D-erythritol 4-phosphate cytidylyltransferase (EC 2.7.7.60), no gene assigned.
- 4-(cytidine 5-diphospho)-2-C-methyl-D-erythritol + ATP -> 2-phospho-4-(cytidine 5-diphospho)-2-C-methyl-D-erythritol + ADP + H+ in the cytosol. 4-(cytidine 5-diphospho)-2-C-methyl-D-erythritol kinase (EC 2.7.1.148), no gene assigned.
- 2-phospho-4-(cytidine 5-diphospho)-2-C-methyl-D-erythritol -> 2-C-methyl-D-erythritol 2,4-cyclodiphosphate + CMP in the cytosol. 2-C-methyl-D-erythritol 2,4-cyclodiphosphate synthase (EC 4.6.1.12), no gene assigned.
- 2-C-methyl-D-erythritol 2,4-cyclodiphosphate + NADH -> 1-hydroxy-2-methyl-2-(E)-butenyl 4-diphosphate + H2O + NAD+ in the cytosol. 2C-methyl-D-erythritol 2,4 cyclodiphosphate dehydratase (EC 1.17.7.1), no gene assigned.
- 1-hydroxy-2-methyl-2-(E)-butenyl 4-diphosphate + H+ + NADH -> Dimethylallyl diphosphate + H2O + NAD+ in the cytosol. 1-hydroxy-2-methyl-2-(E)-butenyl 4-diphosphate reductase (dmpp) (EC 1.17.1.2), no gene assigned.
- Farnesyl diphosphate + 4 Isopentenyl diphosphate -> all-trans-Heptaprenyl diphosphate + 4 Diphosphate in the cytosol. prenyl transferase (EC 2.5.1.30), no gene assigned.
- all-trans-Heptaprenyl diphosphate + Isopentenyl diphosphate -> all-trans-Octaprenyl diphosphate + Diphosphate in the cytosol. all-trans-Heptaprenyltransferase (EC 2.5.1.90), no gene assigned.